Phosphatidylglycerol biosynthesis in Caloramator proteoclasticus DSM 10124

Class: Phospholipid metabolism. Proteins placed by automatic annotation (unreviewed entries).

Sub-pathway: phosphatidylglycerol from CDP-diacylglycerol
Step 1 of 2: CDP-diacylglycerol--glycerol-3-phosphate 1-phosphatidyltransferase (EC 2.7.8.5). Genes: SAMN02746091_00184 (A0A1M4SNU9)
  a CDP-1,2-diacyl-sn-glycerol + sn-glycerol 3-phosphate = a 1,2-diacyl-sn-glycero-3-phospho-(1'-sn-glycero-3'-phosphate) + CMP + H(+) [RHEA:12593]
